Photosystem II in Halotia branconii CENA392

Genome GCF_029953635.1 (Cyanobacteriota); 22 of 26 orthologous groups present.

- PsbA, Photosystem II reaction center D1, PsbA (COG5716): QI031_RS07370 (WP_281481055.1, 360 aa), QI031_RS10405 (WP_281481119.1, 360 aa), QI031_RS12925 (WP_281483008.1, 352 aa), QI031_RS28585 (WP_281482931.1, 360 aa)
- PsbB, Photosystem II reaction center chlorophyll a-binding protein CP47, PsbB (COG5717): QI031_RS07915 (WP_281484641.1, 508 aa)
- PsbC, Photosystem II reaction center chlorophyll a-binding protein CP43, PsbC (COG5718): QI031_RS29040 (WP_281483007.1, 462 aa)
- PsbE, Photosystem II cytochrome b559 alpha subunit, PsbE (COG5720): QI031_RS15300 (WP_281480535.1, 81 aa)
- PsbH, Photosystem II reaction center 10 kDa phosphoprotein, PsbH (COG5722): QI031_RS23360 (WP_281481995.1, 67 aa)
- PsbI, Photosystem II reaction center protein I, PsbI, oxygen-evolving center (COG5723): QI031_RS04465 (WP_281484011.1, 38 aa)
- PsbJ, Photosystem II reaction center protein J, PsbJ (COG5724): QI031_RS15315 (WP_190409178.1, 40 aa)
- PsbM, Photosystem II reaction center protein M, PsbM (COG5727): QI031_RS23595 (WP_214438485.1, 38 aa)
- PsbN, Photosystem II reaction center protein N, PsbN (COG5728): QI031_RS23355 (WP_281481994.1, 43 aa)
- PsbO, Photosystem II reaction center Mn-stabilizing protein, PsbO (COG5729): QI031_RS00670 (WP_281483323.1, 278 aa)
- PsbP, Photosystem II reaction center protein P, PsbP (COG5730): QI031_RS01960 (WP_281483557.1, 181 aa)
- PsbT, Photosystem II reaction center protein T, PsbT/Ycf8 (COG5731): QI031_RS07920 (WP_281484642.1, 35 aa)
- PsbW, Photosystem II reaction center protein W, PsbW/Psb28/Ycf79 (COG5732): QI031_RS14135 (WP_214440874.1, 121 aa), QI031_RS29005 (WP_281483000.1, 111 aa)
- PsbX, Photosystem II reaction center protein X, PsbX (COG5733): QI031_RS06255 (WP_214437294.1, 39 aa)
- PsbY, Photosystem II reaction center protein Y, PsbY (COG5734): QI031_RS05435 (WP_281484188.1, 41 aa)
- PsbZ, Photosystem II reaction center protein Z, PsbZ/Ycf9 (COG5735): QI031_RS00895 (WP_281483364.1, 62 aa)
- Psb27, Photosystem II reaction center 11 kD protein, Psb27 (COG5736): QI031_RS24080 (WP_281482127.1, 132 aa)
- PsbU, Photosystem II 12 kDa extrinsic protein PsbU (COG5737): QI031_RS00590 (WP_281486170.1, 142 aa)
- PsbV, Photosystem II cytochrome c550, PsbV (COG5738): QI031_RS28450 (WP_281482910.1, 163 aa)
- PsbQ, Photosystem II oxygen-evolving enhancer PsbQ/CyanoQ (COG5739): QI031_RS23515 (WP_281482023.1, 155 aa)
- THF1, Photosystem II biogenesis protein Psb29 (thylakoid formation protein THF1) (COG5740): QI031_RS02835 (WP_281483715.1, 235 aa)
- Ycf12, Photosystem II subunit Psb30 (=Ycf12) (COG5741): QI031_RS13025 (WP_281485554.1, 40 aa)
Not found in this genome: PsbD (COG5719), PsbF (COG5721), PsbK (COG5725), PsbL (COG5726)
